L-arginine biosynthesis in Nitrosomonas nitrosa

Class: Amino-acid biosynthesis. Proteins placed by automatic annotation (unreviewed entries).

Sub-pathway: N(2)-acetyl-L-ornithine from L-glutamate
Step 1 of 4: amino-acid N-acetyltransferase (EC 2.3.1.1). Genes: argA (SAMN05421880_10420, A0A1I4MD06)
  L-glutamate + acetyl-CoA = N-acetyl-L-glutamate + CoA + H(+) [RHEA:24292]
Step 1 of 4: amino-acid N-acetyltransferase (EC 2.3.1.1); glutamate N-acetyltransferase (EC 2.3.1.35). Genes: argJ (SAMN05421880_11155, A0A1I4PJT6)
  L-glutamate + acetyl-CoA = N-acetyl-L-glutamate + CoA + H(+) [RHEA:24292]
  N(2)-acetyl-L-ornithine + L-glutamate = N-acetyl-L-glutamate + L-ornithine [RHEA:15349]
Step 2 of 4: acetylglutamate kinase (EC 2.7.2.8). Genes: argB (SAMN05421880_10953, A0A1I4NXH4)
  N-acetyl-L-glutamate + ATP = N-acetyl-L-glutamyl 5-phosphate + ADP [RHEA:14629]
Step 3 of 4: N-acetyl-gamma-glutamyl-phosphate reductase (EC 1.2.1.38). Genes: argC (SAMN05421880_11657, A0A1I4QVF7)
  N-acetyl-L-glutamate 5-semialdehyde + phosphate + NADP(+) = N-acetyl-L-glutamyl 5-phosphate + NADPH + H(+) [RHEA:21588]
Step 4 of 4: acetylornithine transaminase (EC 2.6.1.11). Genes: argD (SAMN05421880_11472, A0A1I4QCG8)
  N(2)-acetyl-L-ornithine + 2-oxoglutarate = N-acetyl-L-glutamate 5-semialdehyde + L-glutamate [RHEA:18049]

Sub-pathway: carbamoyl phosphate from bicarbonate
Step 1 of 1: carbamoyl-phosphate synthase (glutamine-hydrolyzing) (EC 6.3.5.5). Genes: carA (SAMN05421880_101149, A0A1I4L2R2)
  hydrogencarbonate + L-glutamine + 2 ATP + H2O = carbamoyl phosphate + L-glutamate + 2 ADP + phosphate + 2 H(+) [RHEA:18633]
  L-glutamine + H2O = L-glutamate + NH4(+) [RHEA:15889]
Step 1 of 1: carbamoyl-phosphate synthase (glutamine-hydrolyzing) (EC 6.3.5.5); carbamoyl-phosphate synthase (ammonia) (EC 6.3.4.16). Genes: carB (SAMN05421880_101148, A0A1I4L310)
  hydrogencarbonate + L-glutamine + 2 ATP + H2O = carbamoyl phosphate + L-glutamate + 2 ADP + phosphate + 2 H(+) [RHEA:18633]
  hydrogencarbonate + NH4(+) + 2 ATP = carbamoyl phosphate + 2 ADP + phosphate + 2 H(+) [RHEA:18029]

Sub-pathway: L-arginine from L-ornithine and carbamoyl phosphate
Step 1 of 3: ornithine carbamoyltransferase (EC 2.1.3.3). Genes: SAMN05421880_11473 (A0A1I4QCK0)
  carbamoyl phosphate + L-ornithine = L-citrulline + phosphate + H(+) [RHEA:19513]
Step 2 of 3: argininosuccinate synthase (EC 6.3.4.5). Genes: argG (SAMN05421880_11474, A0A1I4QCJ9)
  L-citrulline + L-aspartate + ATP = 2-(N(omega)-L-arginino)succinate + AMP + diphosphate + H(+) [RHEA:10932]
Step 3 of 3: argininosuccinate lyase (EC 4.3.2.1). Genes: argH (SAMN05421880_10780, A0A1I4NEF4)
  2-(N(omega)-L-arginino)succinate = fumarate + L-arginine [RHEA:24020]
